Alanine and Aspartate Metabolism in Sulfitobacter guttiformis KCTC 32187
Subsystem of EMBL GEMs Sulfitobacter guttiformis KCTC 32187, a genome-scale metabolic model of Sulfitobacter guttiformis KCTC 32187. It holds 4 reactions and 9 genes.
The model file names no subsystems; reactions are grouped by the subsystem or pathway that their identifiers have in BiGG, VMH, KEGG or MetaCyc, so a group may be only a fragment of its pathway.

1. Alanine racemase (ALAR), EC 5.1.1.1
   L-Alanine <=> D-Alanine  (cytosol)
   Genes: WP_025062596.1

2. D-Amino acid dehydrogenase (DAAD), EC 1.4.99.1
   D-Alanine + FAD + H2O => FADH2 + Ammonium + Pyruvate  (cytosol)
   Genes: WP_025062969.1

3. L-aspartate oxidase (ASPO1), EC 1.4.3.2
   L-Aspartate + H2O + O2 => Hydrogen peroxide + Ammonium + Oxaloacetate  (cytosol)
   Genes: WP_025060913.1

4. Aspartate transaminase (ASPTA), EC 2.6.1.1
   2-Oxoglutarate + L-Aspartate <=> L-Glutamate + Oxaloacetate  (cytosol)
   Genes: WP_015063179.1 or WP_025061454.1 or WP_025061941.1 or WP_025062541.1 or WP_025062554.1 or WP_025063688.1